L-phenylalanine biosynthesis in Leptolinea tardivitalis

Class: Amino-acid biosynthesis. Proteins placed by automatic annotation (unreviewed entries).

Sub-pathway: phenylpyruvate from prephenate
Step 1 of 1: prephenate dehydratase (EC 4.2.1.51). Genes: ADM99_02940 (A0A0P6XDF4)
  prephenate + H(+) = 3-phenylpyruvate + CO2 + H2O [RHEA:21648]
